Organism: Physcomitrium patens
Source: MapMan bin assignment (MapMan store resource 542)

Genes assigned to this bin (2):
- pp3c9_21480v3.1
- pp3c15_22240v3.1

MapMan bin: Protein biosynthesis > ribosome biogenesis > small ribosomal subunit (SSU) > SSU proteome > component uS11
Identifier: 17.1.3.1.15
Parent bin: Protein biosynthesis > ribosome biogenesis > small ribosomal subunit (SSU) > SSU proteome
